A KEGG organism pathway
Organism: Phocaeicola salanitronis (Prokaryotes > Bacteria > Bacteroidota > Phocaeicola)
The steps and any description are KEGG's general ones. This genome's genes are matched to them by orthology.

Reactions:
L-Aspartate => 4-Phospho-L-aspartate. ATP + L-Aspartate <=> ADP + 4-Phospho-L-aspartate (R00480, EC 2.7.2.4). Catalysed by aspartate kinase: Bacsa_0945; bifunctional aspartokinase / homoserine dehydrogenase 1: Bacsa_1380.
Sulfate => Adenylyl sulfate. ATP + Sulfate <=> Diphosphate + Adenylyl sulfate (R00529, EC 2.7.7.4). Catalysed by sulfate adenylyltransferase subunit 1: Bacsa_3018; sulfate adenylyltransferase subunit 2: Bacsa_3019.
Pyruvate + L-Aspartate 4-semialdehyde => (2S,4S)-4-Hydroxy-2,3,4,5-tetrahydrodipicolinate. L-Aspartate 4-semialdehyde + Pyruvate <=> (2S,4S)-4-Hydroxy-2,3,4,5-tetrahydrodipicolinate + H2O (R10147, EC 4.3.3.7). Catalysed by 4-hydroxy-tetrahydrodipicolinate synthase: Bacsa_0634.
(2S,4S)-4-Hydroxy-2,3,4,5-tetrahydrodipicolinate => 2,3,4,5-Tetrahydrodipicolinate. 2,3,4,5-Tetrahydrodipicolinate + NAD+ + H2O <=> (2S,4S)-4-Hydroxy-2,3,4,5-tetrahydrodipicolinate + NADH + H+ (R04198, EC 1.17.1.8). Catalysed by 4-hydroxy-tetrahydrodipicolinate reductase: Bacsa_2337.
(2S,4S)-4-Hydroxy-2,3,4,5-tetrahydrodipicolinate => 2,3,4,5-Tetrahydrodipicolinate. 2,3,4,5-Tetrahydrodipicolinate + NADP+ + H2O <=> (2S,4S)-4-Hydroxy-2,3,4,5-tetrahydrodipicolinate + NADPH + H+ (R04199, EC 1.17.1.8). Catalysed by 4-hydroxy-tetrahydrodipicolinate reductase: Bacsa_2337.

Other genes on the map:
Bacsa_3331: aspartate-semialdehyde dehydrogenase [K00133; EC 1.2.1.11]

Compounds on the reference map, across all species:
S-Adenosyl-L-methionine; Pyruvate; L-Aspartate; Sulfate; L-Arginine; L-Serine; L-Tyrosine; L-Threonine; Adenylyl sulfate; L-Aspartate 4-semialdehyde; Isonocardicin A; 3-(4-Hydroxyphenyl)pyruvate; Nocardicin E; Nocardicin A; 4-Phospho-L-aspartate; (S)-4-Hydroxymandelate; 4-Hydroxyphenylglyoxylate; 2,3,4,5-Tetrahydrodipicolinate; N-Acetyl-L-2-amino-6-oxopimelate; L-4-Hydroxyphenylglycine; SQ 26180; Nocardicin C; Isonocardicin C; Nocardicin G; (2S,4S)-4-Hydroxy-2,3,4,5-tetrahydrodipicolinate; C20911; C20912; C20913; C20914; C20915; C20916; Tabtoxin; Tabtoxinine-beta-lactam; Isotabtoxin; Tabtoxinine-delta-lactam; N1-Acetyl-tabtoxinine-beta-lactam; Sulfazecin; MM 42842; 3alpha-Hydroxy-3-aminoacylmonobactamic acid

Name of this pathway: Monobactam biosynthesis - Phocaeicola salanitronis
KEGG pathway bsa00261
Class: Metabolism > Biosynthesis of other secondary metabolites

Monobactams are beta-lactam antibiotics containing a monocyclic beta-lactam nucleus, which is structurally different from penicillin and cephalosporin core structures with another fused ring. This diagram shows biosynthesis of nocardicin A, a naturally occurring monobactam, via the pentapeptide formed by condensation of L-4-hydroxyphenylglycine (L-pHPG), L-arginine and L-serine. Other naturally occurring monobactams are also shown but the biosynthetic pathway is not yet fully characterized. Sulfazecin and other 3-aminomonobactamic acid derivatives are derived from serine or threonine, and tabtoxinine-beta-lactam is a phytotoxin. Aztreonam, a synthetic monobactam originally isolated as SQ 26,180 from Chromobacterium violaceum, is the first clinically used monobactam.

Related pathways:
Alanine, aspartate and glutamate metabolism; Glycine, serine and threonine metabolism; Lysine biosynthesis; Phenylalanine, tyrosine and tryptophan biosynthesis
